Organism: Pseudonocardia benzenivorans CB1190. Proteins placed by automatic annotation (unreviewed entries).

Sub-pathway: (S)-ureidoglycolate from allantoate (aminidohydrolase route)
Step 1 of 1: allantoicase (EC 3.5.3.4). Genes: alc (Psed_1757, F4CMK8)
  allantoate + H2O = (S)-ureidoglycolate + urea [RHEA:11016]

Pathway: (S)-allantoin degradation (nitrogen metabolism) in Pseudonocardia benzenivorans CB1190.
